Selenocysteinyl-tRNA(Sec) biosynthesis in Paraburkholderia humisilvae

Class: Aminoacyl-tRNA biosynthesis. Proteins placed by automatic annotation (unreviewed entries).

Sub-pathway: L-seryl-tRNA(Sec) from L-serine and tRNA(Sec)
Step 1 of 1: serine--tRNA ligase (EC 6.1.1.11). Genes: serS (LMG29542_04368, A0A6J5EAV2)
  tRNA(Ser) + L-serine + ATP = L-seryl-tRNA(Ser) + AMP + diphosphate + H(+) [RHEA:12292]
  tRNA(Sec) + L-serine + ATP = L-seryl-tRNA(Sec) + AMP + diphosphate + H(+) [RHEA:42580]

Sub-pathway: selenocysteinyl-tRNA(Sec) from L-seryl-tRNA(Sec) (bacterial route)
Step 1 of 1: L-seryl-tRNA(Sec) selenium transferase (EC 2.9.1.1). Genes: selA (LMG29542_00675, A0A6J5D4Y0)
  L-seryl-tRNA(Sec) + selenophosphate + H(+) = L-selenocysteinyl-tRNA(Sec) + phosphate [RHEA:22728]
